Phytohormone action > auxin > perception and signal transduction
Eragrostis curvula, MapMan bin assignment (PLAZA 5.0)

Identifier: 11.2.2
Parent bin: Phytohormone action > auxin
Child terms with annotated genes: Phytohormone action > auxin > perception and signal transduction > substrate adaptor of SCF ubiquitin ligase (TIR1/AFB) (5); Phytohormone action > auxin > perception and signal transduction > transcriptional repressor (IAA/AUX) (39); Phytohormone action > auxin > perception and signal transduction > transcriptional co-repressor (TPL/TPR) (3); Phytohormone action > auxin > perception and signal transduction > signal mediator (ARF7/ARF19) (3)

Phytohormone action > auxin > perception and signal transduction > substrate adaptor of SCF ubiquitin ligase (TIR1/AFB) (5):
EJB05_38292, EJB05_07752, EJB05_20111, EJB05_33863, EJB05_38251

Phytohormone action > auxin > perception and signal transduction > transcriptional repressor (IAA/AUX) (39):
EJB05_00538, EJB05_00543, EJB05_04010, EJB05_04567, EJB05_05576, EJB05_05579, EJB05_10245, EJB05_15422, EJB05_15463, EJB05_17035, EJB05_17445, EJB05_19196, EJB05_19317, EJB05_24955, EJB05_28357, EJB05_28358, EJB05_30971, EJB05_30977, EJB05_31073, EJB05_31171, EJB05_32724, EJB05_32918, EJB05_33129, EJB05_33140, EJB05_33242,
EJB05_36546, EJB05_36748, EJB05_36749, EJB05_39954, EJB05_41439, EJB05_42440, EJB05_43653, EJB05_46026, EJB05_53370, EJB05_54024, EJB05_55286, EJB05_56025, EJB05_57233, EJB05_57238

Phytohormone action > auxin > perception and signal transduction > transcriptional co-repressor (TPL/TPR) (3):
EJB05_07303, EJB05_09361, EJB05_32112

Phytohormone action > auxin > perception and signal transduction > signal mediator (ARF7/ARF19) (3):
EJB05_41060, EJB05_45841, EJB05_41082
